MapMan bin: RNA processing > messenger ribonucleoparticle (mRNP) export > TREX/THO mRNP trafficking complex > helicase (UAP56)
Species: Lupinus albus
Database: MapMan bin assignment (PLAZA 5.0)
Identifier: 16.10.1.3
Parent bin: RNA processing > messenger ribonucleoparticle (mRNP) export > TREX/THO mRNP trafficking complex

Genes assigned to this bin (6):
Lalb_Chr01g0012421, Lalb_Chr04g0262441, Lalb_Chr08g0244041, Lalb_Chr11g0063791, Lalb_Chr23g0268581, Lalb_Chr25g0279441
